EMBL GEMs Aliiroseovarius crassostreae CV919 312: Murein Recycling
Organism: Aliiroseovarius crassostreae CV919 312
31 reactions and 25 genes.
The model file names no subsystems; reactions are grouped by the subsystem or pathway that their identifiers have in BiGG, VMH, KEGG or MetaCyc, so a group may be only a fragment of its pathway.

1. Murein D,D-endopeptidase (murein5px4p) (periplasm)
   H2O + Two disacharide linked murein units, pentapeptide crosslinked tetrapeptide (A2pm->D-ala) (middle of chain) → Two linked disacharide pentapeptide and tetrapeptide murein units (uncrosslinked, middle of chain)  (periplasm)
   Genes: WP_055188937.1 or WP_055189303.1

2. Murein D,D-endopeptidase (murein4px4px4p) (periplasm)
   H2O + Three disacharide linked murein units (tetrapeptide crosslinked tetrapeptide (A2pm->D-ala) & tetrapeptide corsslinked tetrapeptide (A2pm->D-ala)) (middle of chain) → Three disacharide linked murein units (tetrapeptide crosslinked tetrapeptide (A2pm->D-ala), one uncrosslinked tetrapaptide) (middle of chain)  (periplasm)
   Genes: WP_055188937.1 or WP_055189303.1

3. Murein lytic transglycosylase (murein4px4p4p) (periplasm)
   Three disacharide linked murein units (tetrapeptide crosslinked tetrapeptide (A2pm->D-ala), one uncrosslinked tetrapaptide) (middle of chain) → N-Acetyl-D-glucosamine(anhydrous)N-Acetylmuramyl-tetrapeptide + Two disacharide linked murein units, tetrapeptide corsslinked tetrapeptide (A2pm->D-ala) (middle of chain)  (periplasm)
   Genes: WP_055187167.1 or WP_055190751.1 or WP_055192714.1 or WP_082392492.1 or WP_082392562.1 or WP_082392621.1 or WP_082392677.1

4. N-Acetyl-D-glucosamine(anhydrous)N-Acetylmuramyl-tetrapeptide amidase (periplasm)
   N-Acetyl-D-glucosamine(anhydrous)N-Acetylmuramyl-tetrapeptide + H2O → L-alanine-D-glutamate-meso-2,6-diaminoheptanedioate-D-alanine + N-Acetyl-D-glucosamine(anhydrous)N-Acetylmuramic acid  (periplasm)
   Genes: WP_082392645.1

5. Tetrapeptide (LalaDgluMdapDala) transport via ABC system (periplasm)
   ATP [cytosol] + H2O [cytosol] + L-alanine-D-glutamate-meso-2,6-diaminoheptanedioate-D-alanine [periplasm] → L-alanine-D-glutamate-meso-2,6-diaminoheptanedioate-D-alanine [cytosol] + ADP [cytosol] + H+ [cytosol] + Phosphate [cytosol]
   Genes: WP_055188195.1 and WP_055188197.1 and WP_055188199.1 and WP_055189008.1 and WP_082392505.1

6. Tetrapeptide L,D-carboxypeptidase
   L-alanine-D-glutamate-meso-2,6-diaminoheptanedioate-D-alanine + H2O → L-alanine-D-glutamate-meso-2,6-diaminoheptanedioate + D-Alanine  (cytosol)

7. L-alanyl-gamma-D-glutamyl-meso-diaminopimelate hydrolase
   L-alanine-D-glutamate-meso-2,6-diaminoheptanedioate + H2O → Meso-2,6-Diaminoheptanedioate + L-alanine-D-glutamate  (cytosol)

8. L-alanyl-gamma-glutamate epimerase, EC 5.1.1.20
   L-alanine-D-glutamate ⇌ L-alanine-L-glutamate  (cytosol)
   Genes: WP_055187378.1

9. L-alanyl-gamma-L-glutamate peptidase, EC 3.4.13.18
   L-alanine-L-glutamate + H2O → L-Alanine + L-Glutamate  (cytosol)

10. UDP-N-acetylmuramate:L-alanyl-gamma-D-glutamyl-meso-diaminopimelate ligase
   L-alanine-D-glutamate-meso-2,6-diaminoheptanedioate + ATP + UDP-N-acetylmuramate → ADP + H+ + Phosphate + UDP-N-acetylmuramoyl-L-alanyl-D-gamma-glutamyl-meso-2,6-diaminopimelate  (cytosol)

11. GlcNAc-anhMurNAc transport in via proton symport (periplasm)
   N-Acetyl-D-glucosamine(anhydrous)N-Acetylmuramic acid [periplasm] + H+ [periplasm] → N-Acetyl-D-glucosamine(anhydrous)N-Acetylmuramic acid [cytosol] + H+ [cytosol]

12. N-Acetyl-D-glucosamine(anhydrous)N-Acetylmuramyl beta -1,4-N-acetylglucosaminidase
   N-Acetyl-D-glucosamine(anhydrous)N-Acetylmuramic acid + H2O → N-Acetyl-D-glucosamine + 1,6-anhydrous-N-Acetylmuramate  (cytosol)
   Genes: WP_055189191.1

13. N-acetylglucosamine kinase, EC 2.7.1.59
   N-Acetyl-D-glucosamine + ATP → N-Acetyl-D-glucosamine 6-phosphate + ADP + H+  (cytosol)

14. 1,6-anhydrous-N-Acetylmuramate kinase
   1,6-anhydrous-N-Acetylmuramate + ATP + H2O → N-acetylmuramate 6-phosphate + ADP + H+  (cytosol)
   Genes: WP_055192609.1

15. GlcNAc-anhMurNAc tetrapeptide transport in via proton symport (periplasm)
   N-Acetyl-D-glucosamine(anhydrous)N-Acetylmuramyl-tetrapeptide [periplasm] + H+ [periplasm] → N-Acetyl-D-glucosamine(anhydrous)N-Acetylmuramyl-tetrapeptide [cytosol] + H+ [cytosol]

16. N-Acetyl-D-glucosamine(anhydrous)N-Acetylmuramyl-tetrapeptide amidase
   N-Acetyl-D-glucosamine(anhydrous)N-Acetylmuramyl-tetrapeptide + H2O → L-alanine-D-glutamate-meso-2,6-diaminoheptanedioate-D-alanine + N-Acetyl-D-glucosamine(anhydrous)N-Acetylmuramic acid  (cytosol)
   Genes: WP_055188135.1

17. N-Acetyl-D-glucosamine(anhydrous)N-Acetylmuramyl-tetrapeptide L,D-carboxypeptidase
   N-Acetyl-D-glucosamine(anhydrous)N-Acetylmuramyl-tetrapeptide + H2O → D-Alanine + N-Acetyl-D-glucosamine(anhydrous)N-Acetylmuramyl-tripeptide  (cytosol)

18. N-Acetyl-D-glucosamine(anhydrous)N-Acetylmuramyl-tripeptide amidase
   N-Acetyl-D-glucosamine(anhydrous)N-Acetylmuramyl-tripeptide + H2O → L-alanine-D-glutamate-meso-2,6-diaminoheptanedioate + N-Acetyl-D-glucosamine(anhydrous)N-Acetylmuramic acid  (cytosol)
   Genes: WP_055188135.1

19. N-Acetyl-D-glucosamine(anhydrous)N-Acetylmuramyl-tripeptide beta -1,4-N-acetylglucosaminidase
   N-Acetyl-D-glucosamine(anhydrous)N-Acetylmuramyl-tripeptide + H2O → N-Acetyl-D-glucosamine + 1,6-anhydrous-N-Acetylmuramyl-tripeptide  (cytosol)
   Genes: WP_055189191.1

20. Anhydrous-N-Acetylmuramyl-tripeptide amidase
   1,6-anhydrous-N-Acetylmuramyl-tripeptide + H2O → L-alanine-D-glutamate-meso-2,6-diaminoheptanedioate + 1,6-anhydrous-N-Acetylmuramate  (cytosol)
   Genes: WP_055188135.1

21. N-Acetyl-D-glucosamine(anhydrous)N-Acetylmuramyl-tetrapeptide beta -1,4-N-acetylglucosaminidase
   N-Acetyl-D-glucosamine(anhydrous)N-Acetylmuramyl-tetrapeptide + H2O → N-Acetyl-D-glucosamine + 1,6-anhydrous-N-Acetylmuramyl-tetrapeptide  (cytosol)
   Genes: WP_055189191.1

22. Anhydrous-N-Acetylmuramyl-tetrapeptide amidase
   1,6-anhydrous-N-Acetylmuramyl-tetrapeptide + H2O → L-alanine-D-glutamate-meso-2,6-diaminoheptanedioate-D-alanine + 1,6-anhydrous-N-Acetylmuramate  (cytosol)
   Genes: WP_055188135.1

23. Murein D,D-endopeptidase (murein4px4p) (periplasm)
   H2O + Two disacharide linked murein units, tetrapeptide corsslinked tetrapeptide (A2pm->D-ala) (middle of chain) → Two linked disacharide tetrapeptide murein units (uncrosslinked, middle of chain)  (periplasm)
   Genes: WP_055188937.1 or WP_055189303.1

24. Murein lytic transglycosylase (murein4p4p) (periplasm)
   Two linked disacharide tetrapeptide murein units (uncrosslinked, middle of chain) → 2 N-Acetyl-D-glucosamine(anhydrous)N-Acetylmuramyl-tetrapeptide  (periplasm)
   Genes: WP_055187167.1 or WP_055190751.1 or WP_055192714.1 or WP_082392492.1 or WP_082392562.1 or WP_082392621.1 or WP_082392677.1

25. Murein L,D-endopeptidase (murein3px3p) (periplasm)
   H2O + Two disacharide linked murein units, tripeptide crosslinked tripeptide (A2pm->A2pm) (middle of chain) → Two linked disacharide tripeptide murein units (uncrosslinked, middle of chain)  (periplasm)
   Genes: WP_055187863.1 or WP_055188988.1 or WP_055191284.1 or WP_055192500.1 or WP_055192743.1 or WP_055192744.1

26. Murein lytic transglycosylase (murein3p3p) (periplasm)
   Two linked disacharide tripeptide murein units (uncrosslinked, middle of chain) → 2 N-Acetyl-D-glucosamine(anhydrous)N-Acetylmuramyl-tripeptide  (periplasm)
   Genes: WP_055187167.1 or WP_055190751.1 or WP_055192714.1 or WP_082392492.1 or WP_082392562.1 or WP_082392621.1 or WP_082392677.1

27. N-Acetyl-D-glucosamine(anhydrous)N-Acetylmuramyl-tripeptide amidase (periplasm)
   N-Acetyl-D-glucosamine(anhydrous)N-Acetylmuramyl-tripeptide + H2O → L-alanine-D-glutamate-meso-2,6-diaminoheptanedioate + N-Acetyl-D-glucosamine(anhydrous)N-Acetylmuramic acid  (periplasm)
   Genes: WP_082392645.1

28. Tripeptide (LalaDgluMdap) transport via ABC system (periplasm)
   ATP [cytosol] + H2O [cytosol] + L-alanine-D-glutamate-meso-2,6-diaminoheptanedioate [periplasm] → L-alanine-D-glutamate-meso-2,6-diaminoheptanedioate [cytosol] + ADP [cytosol] + H+ [cytosol] + Phosphate [cytosol]
   Genes: WP_055188195.1 and WP_055188197.1 and WP_055188199.1 and WP_055189008.1 and WP_082392505.1

29. GlcNAc-anhMurNAc tripeptide transport in via proton symport (periplasm)
   N-Acetyl-D-glucosamine(anhydrous)N-Acetylmuramyl-tripeptide [periplasm] + H+ [periplasm] → N-Acetyl-D-glucosamine(anhydrous)N-Acetylmuramyl-tripeptide [cytosol] + H+ [cytosol]

30. Murein L,D-endopeptidase (murein5px3p) (periplasm)
   H2O + Two disacharide linked murein units, pentapeptide corsslinked tripeptide (A2pm->A2pm) (middle of chain) → Two linked disacharide pentapeptide and tripeptide murein units (uncrosslinked, middle of chain)  (periplasm)
   Genes: WP_055187863.1 or WP_055188988.1 or WP_055191284.1 or WP_055192500.1 or WP_055192743.1 or WP_055192744.1

31. Murein lytic transglycosylase (murein4p3p) (periplasm)
   Two linked disacharide tetrapeptide and tripeptide murein units (uncrosslinked, middle of chain) → N-Acetyl-D-glucosamine(anhydrous)N-Acetylmuramyl-tripeptide + N-Acetyl-D-glucosamine(anhydrous)N-Acetylmuramyl-tetrapeptide  (periplasm)
   Genes: WP_055187167.1 or WP_055190751.1 or WP_055192714.1 or WP_082392492.1 or WP_082392562.1 or WP_082392621.1 or WP_082392677.1

Genes: WP_055188195.1, WP_055188197.1, WP_055188199.1, WP_055189008.1, WP_082392505.1, WP_055188135.1, WP_082392645.1, WP_055189191.1, WP_055187378.1, WP_055192609.1, WP_055188937.1, WP_055189303.1, WP_055187863.1, WP_055188988.1, WP_055191284.1, WP_055192500.1, WP_055192743.1, WP_055192744.1, WP_055187167.1, WP_055190751.1, WP_055192714.1, WP_082392492.1, WP_082392562.1, WP_082392621.1, WP_082392677.1